Organism: Oryza alta
Source: MapMan bin assignment (PLAZA 5.0)

Genes assigned to this bin (15):
GWHGAZTO086349, GWHGAZTO008957, GWHGAZTO090902, GWHGAZTO020939, GWHGAZTO000397, GWHGAZTO022030, GWHGAZTO000398, GWHGAZTO012721, GWHGAZTO072550, GWHGAZTO061308, GWHGAZTO022028, GWHGAZTO051781, GWHGAZTO064755, GWHGAZTO098184, GWHGAZTO037499

MapMan bin: Cell cycle organisation > cell cycle control > cyclin-dependent regulation > cyclin-dependent protein kinase inhibitor activities > inhibitor (KRP/ICK)
Identifier: 13.1.1.3.1
Parent bin: Cell cycle organisation > cell cycle control > cyclin-dependent regulation > cyclin-dependent protein kinase inhibitor activities
